Organism: Ureibacillus antri. Proteins placed by automatic annotation (unreviewed entries).

Sub-pathway: sirohydrochlorin from precorrin-2
Step 1 of 1: precorrin-2 dehydrogenase (EC 1.3.1.76). Genes: EK386_04410 (A0A3S0WHW3)
  precorrin-2 + NAD(+) = sirohydrochlorin + NADH + 2 H(+) [RHEA:15613]

Pathway: siroheme biosynthesis (porphyrin-containing compound metabolism) in Ureibacillus antri.
